Adenosylcobalamin biosynthesis in Ramlibacter montanisoli

Class: Cofactor biosynthesis. Proteins placed by automatic annotation (unreviewed entries).

Sub-pathway: adenosylcobalamin from cob(II)yrinate a,c-diamide
Step 5 of 7: adenosylcobinamide-phosphate guanylyltransferase (EC 2.7.7.62); adenosylcobinamide kinase (EC 2.7.1.156). Genes: HK415_09900 (A0A849KH20)
  adenosylcob(III)inamide phosphate + GTP + H(+) = adenosylcob(III)inamide-GDP + diphosphate [RHEA:22712]
  adenosylcob(III)inamide + GTP = adenosylcob(III)inamide phosphate + GDP + H(+) [RHEA:15765]
  adenosylcob(III)inamide + ATP = adenosylcob(III)inamide phosphate + ADP + H(+) [RHEA:15769]

Not placed at a step:
Other members. Genes: HK415_17340 (A0A849KKT0)
